Organism: Tribonema minus. Proteins placed by automatic annotation (unreviewed entries).

Sub-pathway: glutathione from L-cysteine and L-glutamate
Step 1 of 2: glutamate--cysteine ligase (EC 6.3.2.2). Genes: JKP88DRAFT_193150 (A0A835ZCQ8), JKP88DRAFT_200115 (A0A836CE91)
  L-cysteine + L-glutamate + ATP = gamma-L-glutamyl-L-cysteine + ADP + phosphate + H(+) [RHEA:13285]
Step 2 of 2: glutathione synthase (EC 6.3.2.3). Genes: JKP88DRAFT_256387 (A0A835Z3P5)
  gamma-L-glutamyl-L-cysteine + glycine + ATP = glutathione + ADP + phosphate + H(+) [RHEA:13557]

Pathway: glutathione biosynthesis (sulfur metabolism) in Tribonema minus.
